Ammonia Recycling (SMP0087177, PW088196)

Organism: Bos taurus
Category: Metabolite Pathway / Metabolic
Propagated by homology from SMP0000009

Description
Ammonia can be rerouted from the urine and recycled into the body for use in nitrogen metabolism. Glutamate and glutamine play an important role in this process. There are many other processes that act to recycle ammonia. asparaginase recycles ammonia from asparagine. Glycine cleavage system generates ammonia from glycine. Histidine ammonia lyase forms ammonia from histidine. Serine dehydratase also produces ammonia by cleaving serine.

Reactions
1. Transport: Ammonia [Cytoplasm] => Ammonia [Mitochondrial Matrix]
2. Water + Carbon dioxide + Ammonia + 2 Adenosine triphosphate => Phosphoric acid + Carbamoyl phosphate + 2 Adenosine diphosphate; catalysed by Carbamoyl-phosphate synthase 1 (CPS1); EC 6.3.4.16; in Mitochondrial Matrix
3. L-Histidine <=> Ammonia + Urocanic acid; catalysed by Histidine ammonia-lyase (HAL); EC 4.3.1.3; in Cytoplasm
4. L-Serine => Pyruvic acid + Ammonia; catalysed by L-serine dehydratase/L-threonine deaminase (SDS); in Cytoplasm
5. Water + L-Glutamic acid + NAD => Ammonia + Oxoglutaric acid + NADH; catalysed by Glutamate dehydrogenase 1, mitochondrial (GLUD1); EC 1.4.1.3; in Mitochondrial Matrix
6. L-Glutamine + Water => Ammonia + L-Glutamic acid; catalysed by Glutaminase 2 (GLS2); EC 3.5.1.2; in Mitochondrial Matrix
7. Ammonia + Adenosine triphosphate + L-Glutamic acid => L-Glutamine + Phosphate + Adenosine diphosphate; catalysed by Glutamine synthetase; EC 6.3.1.2; in Mitochondrial Matrix
8. L-Aspartic acid + Water + Adenosine triphosphate + L-Glutamine <=> Adenosine monophosphate + L-Glutamic acid + L-Asparagine + Pyrophosphate; catalysed by Asparagine synthetase [glutamine-hydrolyzing] (ASNS); EC 6.3.5.4; in Cytoplasm
9. Water + L-Asparagine <=> L-Aspartic acid + Ammonia; catalysed by Isoaspartyl peptidase/L-asparaginase (ASRGL1); in Cytoplasm
10. Glycine + (R)-lipoic acid => Carbon dioxide + 8-[(Aminomethyl)sulfanyl]-6-sulfanyloctanoic acid; catalysed by Glycine dehydrogenase [decarboxylating], mitochondrial (GLDC); EC 1.4.4.2; in Mitochondrial Matrix
11. 8-[(Aminomethyl)sulfanyl]-6-sulfanyloctanoic acid + Tetrahydrofolic acid => 5,10-Methylene-THF + Ammonia + Dihydrolipoate; catalysed by Aminomethyltransferase, mitochondrial (AMT); EC 2.1.2.10; in Mitochondrial Matrix
12. Dihydrolipoate + NAD => (R)-lipoic acid + NADH; catalysed by Dihydrolipoyl dehydrogenase (DLD); EC 1.8.1.4; in Mitochondrial Matrix

Linked pathways
Glutamate Metabolism (SMP0000072) via L-Glutamic acid; Histidine Metabolism (SMP0000044) via L-Histidine; Urea Cycle (SMP0000059) via Carbamoyl phosphate; Citric Acid Cycle (SMP0000057) via Pyruvic acid; Aspartate Metabolism (SMP0000067) via L-Aspartic acid; Glycine and Serine Metabolism (SMP0000004) via Glycine, L-Serine

Proteins
Glutamate dehydrogenase 1, mitochondrial (GLUD1, Q8HZ49); Glutaminase 2 (GLS2, E1BHZ6); Carbamoyl-phosphate synthase 1 (CPS1, F1ML89); Histidine ammonia-lyase (HAL, A7YWP4); L-serine dehydratase/L-threonine deaminase (SDS, Q0VCW4); Glycine cleavage system P protein (GLDC, E1BJQ1); Aminomethyltransferase, mitochondrial (AMT, P25285); Isoaspartyl peptidase/L-asparaginase (ASRGL1, Q32LE5); Asparagine synthetase [glutamine-hydrolyzing] (ASNS, Q1LZA3); Dihydrolipoyl dehydrogenase (DLD, F1N206)

Metabolites
(R)-lipoic acid; 5,10-Methylene-THF; 8-[(Aminomethyl)sulfanyl]-6-sulfanyloctanoic acid; Adenosine diphosphate; Adenosine monophosphate; Adenosine triphosphate; Ammonia; Carbamoyl phosphate; Carbon dioxide; Dihydrolipoate; Glycine; L-Asparagine; L-Aspartic acid; L-Glutamic acid; L-Glutamine; L-Histidine; L-Serine; NAD; NADH; Oxoglutaric acid; Phosphate; Phosphoric acid; Pyrophosphate; Pyruvic acid; Tetrahydrofolic acid; Urocanic acid; Water

References
PMID 19393038, PMID 14659072, PMID 4735572, PMID 429360, PMID 2002038, PMID 2211640, PMID 3080335, PMID 2553401